Coenzyme metabolism > iron-sulfur cluster assembly machinery > cytosolic CIA system
Solanum lycopersicum, MapMan bin assignment (MapMan store resource 539)

Identifier: 7.11.3
Parent bin: Coenzyme metabolism > iron-sulfur cluster assembly machinery
Child terms with annotated genes: Coenzyme metabolism > iron-sulfur cluster assembly machinery > cytosolic CIA system > assembly phase (6); Coenzyme metabolism > iron-sulfur cluster assembly machinery > cytosolic CIA system > transfer phase (7)

Coenzyme metabolism > iron-sulfur cluster assembly machinery > cytosolic CIA system > assembly phase (6):
- LOC101263959 (protein BOLA2)
- LOC101259472 (anamorsin homolog)
- LOC101249537 (cytosolic Fe-S cluster assembly factor NBP35)
- LOC101253469 (anamorsin homolog)
- Solyc02g078360
- LOC101246585 (NADPH-dependent diflavin oxidoreductase 1)

Coenzyme metabolism > iron-sulfur cluster assembly machinery > cytosolic CIA system > transfer phase (7):
- Solyc09g009410
- LOC101267335 (protein AE7)
- LOC101259141 (MMS19 nucleotide excision repair protein homolog)
- LOC101262559 (protein CIA1)
- Solyc06g083060
- LOC101244212 (cytosolic Fe-S cluster assembly factor nar1)
- Solyc03g034050
